UMP biosynthesis via de novo pathway in Leekyejoonella antrihumi

Class: Pyrimidine metabolism. Proteins placed by automatic annotation (unreviewed entries).

Sub-pathway: (S)-dihydroorotate from bicarbonate
Step 1 of 3: carbamoyl-phosphate synthase (glutamine-hydrolyzing) (EC 6.3.5.5); glutaminase (EC 3.5.1.2). Genes: carA (FGL98_15975, A0A563DY12)
  hydrogencarbonate + L-glutamine + 2 ATP + H2O = carbamoyl phosphate + L-glutamate + 2 ADP + phosphate + 2 H(+) [RHEA:18633]
  L-glutamine + H2O = L-glutamate + NH4(+) [RHEA:15889]
Step 1 of 3: carbamoyl-phosphate synthase (glutamine-hydrolyzing) (EC 6.3.5.5); carbamoyl-phosphate synthase (ammonia) (EC 6.3.4.16). Genes: carB (FGL98_15970, A0A563DXZ8)
  hydrogencarbonate + L-glutamine + 2 ATP + H2O = carbamoyl phosphate + L-glutamate + 2 ADP + phosphate + 2 H(+) [RHEA:18633]
  hydrogencarbonate + NH4(+) + 2 ATP = carbamoyl phosphate + 2 ADP + phosphate + 2 H(+) [RHEA:18029]
Step 2 of 3: aspartate carbamoyltransferase (EC 2.1.3.2). Genes: pyrB (FGL98_15985, A0A563DYW9)
  carbamoyl phosphate + L-aspartate = N-carbamoyl-L-aspartate + phosphate + H(+) [RHEA:20013]
Step 3 of 3: dihydroorotase (EC 3.5.2.3). Genes: pyrC (FGL98_15980, A0A563DY25)
  (S)-dihydroorotate + H2O = N-carbamoyl-L-aspartate + H(+) [RHEA:24296]

Sub-pathway: orotate from (S)-dihydroorotate (quinone route)
Step 1 of 1: dihydroorotate dehydrogenase (quinone) (EC 1.3.5.2). Genes: pyrD (FGL98_23045, A0A563DTA5)
  (S)-dihydroorotate + a quinone = orotate + a quinol [RHEA:30187]

Sub-pathway: UMP from orotate
Step 1 of 2: orotate phosphoribosyltransferase (EC 2.4.2.10). Genes: pyrE (FGL98_07900, A0A563E412), pyrE (FGL98_01020, A0A563E913)
  orotidine 5'-phosphate + diphosphate = orotate + 5-phospho-alpha-D-ribose 1-diphosphate [RHEA:10380]
Step 2 of 2: orotidine-5'-phosphate decarboxylase (EC 4.1.1.23). Genes: pyrF (FGL98_15965, A0A563DX59)
  orotidine 5'-phosphate + H(+) = UMP + CO2 [RHEA:11596]
